Isopentenyl diphosphate biosynthesis via DXP pathway in Capsicum baccatum

Class: Isoprenoid biosynthesis. Proteins placed by automatic annotation (unreviewed entries).

Sub-pathway: isopentenyl diphosphate from 1-deoxy-D-xylulose 5-phosphate
Step 1 of 6: 1-deoxy-D-xylulose-5-phosphate reductoisomerase (EC 1.1.1.267). Genes: CQW23_11992 (A0A2G2WRB7)
  2-C-methyl-D-erythritol 4-phosphate + NADP(+) = 1-deoxy-D-xylulose 5-phosphate + NADPH + H(+) [RHEA:13717]
Step 4 of 6: 2-C-methyl-D-erythritol 2,4-cyclodiphosphate synthase (EC 4.6.1.12). Genes: CQW23_00036 (A0A2G2XJJ4)
  4-CDP-2-C-methyl-D-erythritol 2-phosphate = 2-C-methyl-D-erythritol 2,4-cyclic diphosphate + CMP [RHEA:23864]
